GMP biosynthesis in Thermomonospora cellulosilytica

Class: Purine metabolism. Proteins placed by automatic annotation (unreviewed entries).

Sub-pathway: GMP from XMP (L-Gln route)
Step 1 of 1: GMP synthase (glutamine-hydrolyzing) (EC 6.3.5.2). Genes: guaA (HNR21_000109, A0A7W3MST5)
  XMP + L-glutamine + ATP + H2O = GMP + L-glutamate + AMP + diphosphate + 2 H(+) [RHEA:11680]
